coagulation cascade pathway
Chlorocebus sabaeus, Rat Genome Database Pathway Ontology annotations

The coagulation cascade is the series of events proceeding via the tissue factor (extrinsic) or the contact activation (intrinsic) pathway and converging in the formation of fibrin clots. Several anticoagulation systems are in place to modulate the pathway. The coagulation cascade and the complement pathway of immune responses are connected in a cross talk.

Identifier: PW:0000474
Parent terms: part of hemostasis pathway
Evidence codes: ISO sequence orthology

Genes annotated directly (20):
- PROZ (protein Z, vitamin K dependent plasma glycoprotein): ISO PMID:23690629
- F11 (coagulation factor XI): ISO PMID:10048754; ISO PMID:12787532
- TFPI (tissue factor pathway inhibitor): ISO PMID:12787532
- SERPING1 (serpin family G member 1): ISO PMID:12787532
- F13B (coagulation factor XIII B chain): ISO PMID:16102057
- SERPINA10 (serpin family A member 10): ISO PMID:23690629
- SERPINC1 (serpin family C member 1): ISO PMID:12787532
- APOH (apolipoprotein H): ISO PMID:15507263
- F5 (coagulation factor V): ISO PMID:10048754; ISO PMID:12787532
- FGB (fibrinogen beta chain): ISO PMID:16102057
- F13A1 (coagulation factor XIII A chain): ISO PMID:16102057
- FGA (fibrinogen alpha chain): ISO PMID:16102057
- F10 (coagulation factor X): ISO PMID:10048754; ISO PMID:12356487
- F8 (coagulation factor VIII): ISO PMID:10048754; ISO PMID:12787532
- PROC (protein C, inactivator of coagulation factors Va and VIIIa): ISO PMID:12787532
- F7 (coagulation factor VII): ISO PMID:10048754; ISO PMID:12356487
- F12 (coagulation factor XII): ISO PMID:10048754; ISO PMID:12787532
- F3 (coagulation factor III, tissue factor): ISO PMID:12787532
- FGG (fibrinogen gamma chain): ISO PMID:16102057
- F9 (coagulation factor IX): ISO PMID:10048754; ISO PMID:12356487
